A KEGG organism pathway
Organism: Sulfurovum lithotrophicum (Prokaryotes > Bacteria > Campylobacterota > Sulfurovum)
Projected from a reference pathway through KEGG orthologs, so not all of it need apply to this organism.

[Reactions]
  Succinate <=> Fumarate. Quinone + Succinate <=> Hydroquinone + Fumarate (R02164, EC 1.3.5.1). Catalysed by succinate dehydrogenase flavoprotein subunit: YH65_09145; succinate dehydrogenase flavoprotein subunit: YH65_05815; succinate dehydrogenase iron-sulfur subunit: YH65_05820; succinate dehydrogenase cytochrome b subunit: YH65_05825; succinate dehydrogenase iron-sulfur subunit: frdB (YH65_09140); succinate dehydrogenase subunit C: YH65_09150.
  Pyruvate => (S)-2-Acetolactate. (S)-2-Acetolactate + CO2 <=> 2 Pyruvate (R00226, EC 2.2.1.6). Catalysed by acetolactate synthase I/II/III large subunit: YH65_02955; acetolactate synthase I/III small subunit: YH65_02960.
  Pyruvate => Acetyl-CoA. 2 Reduced ferredoxin + Acetyl-CoA + CO2 + 2 H+ <=> 2 Oxidized ferredoxin + Pyruvate + CoA (R01196, EC 1.2.7.1, 1.2.7.11). Catalysed by pyruvate ferredoxin oxidoreductase alpha subunit: YH65_10060; pyruvate ferredoxin oxidoreductase beta subunit: YH65_10055; pyruvate ferredoxin oxidoreductase delta subunit: porD (YH65_10065); pyruvate ferredoxin oxidoreductase gamma subunit: porC (YH65_10070); 2-oxoglutarate/2-oxoacid ferredoxin oxidoreductase subunit alpha: YH65_08250; 2-oxoglutarate/2-oxoacid ferredoxin oxidoreductase subunit beta: YH65_08245.
  Crotonoyl-CoA <=> (S)-3-Hydroxybutanoyl-CoA. (S)-3-Hydroxybutanoyl-CoA <=> Crotonoyl-CoA + H2O (R03026, EC 4.2.1.17). Catalysed by 3-hydroxyacyl-CoA dehydrogenase / enoyl-CoA hydratase / 3-hydroxybutyryl-CoA epimerase: YH65_06215.
  (S)-3-Hydroxybutanoyl-CoA <=> Acetoacetyl-CoA. (S)-3-Hydroxybutanoyl-CoA + NAD+ <=> Acetoacetyl-CoA + NADH + H+ (R01975, EC 1.1.1.35). Catalysed by 3-hydroxyacyl-CoA dehydrogenase / enoyl-CoA hydratase / 3-hydroxybutyryl-CoA epimerase: YH65_06215.
  (S)-3-Hydroxybutanoyl-CoA <=> (R)-3-Hydroxybutanoyl-CoA (R03276, EC 5.1.2.3). Catalysed by 3-hydroxyacyl-CoA dehydrogenase / enoyl-CoA hydratase / 3-hydroxybutyryl-CoA epimerase: YH65_06215.
  Glutaconyl-1-CoA => Crotonoyl-CoA. Glutaconyl-1-CoA <=> Crotonoyl-CoA + CO2 (R03028, EC 1.3.8.6, 7.2.4.5). Catalysed by carboxybiotin decarboxylase: YH65_06480.

The pathway described above: Butanoate metabolism - Sulfurovum lithotrophicum
KEGG pathway slh00650
Class: Metabolism > Carbohydrate metabolism
